A KEGG organism pathway
Organism: Microcebus murinus (gray mouse lemur) (Eukaryotes > Animals > Mammals > Primates)
Genes are placed on KEGG's reference pathway by orthology. The organism may not use every step.

[Interactions and regulation (reference wiring, genes placed by orthology)]
* The complex of ATRIP + ATR phosphorylates FANCM, FANCA, FANCG and FANCI.
* FANCM binds FAAP24 and CENPS/CENPX/105878066 [STRA13].
* FAAP24 binds TELO2.
* TELO2 activates ATR.
* ATR phosphorylates BRCA1.
* The complex of USP1 + WDR48 inhibits FANCL.
* The complex of FANCM + FANCG + FANCL + FAAP100 + FANCA + FANCB + UBE2T + CENPS/CENPX/105878066 [STRA13] + FANCC + FAAP24 + HES1 + FANCE + FANCF ubiquitinates FANCI and FANCD2.
* FANCD2 activates BRCA2 and FAN1.
* BRCA2 activates RAD51.
* FAN1 activates the complex of MLH1 + PMS2.
* The complex of BLM + RMI1 + RMI2 + TOP3A/TOP3B binds FANCM and RPA1 group (RPA1, RPA2, RPA3, RPA4).
* BRIP1 binds the complex of PALB2 + BRCA2.
* BRIP1 activates the complex of MLH1 + PMS2.
* The complex of PALB2 + BRCA2 activates RAD51C.

[Genes]
* REV3L (105864898): DNA polymerase zeta catalytic subunit isoform X1 [K02350; EC 2.7.7.7]
* TOP3A (105861973): DNA topoisomerase 3-alpha isoform X1 [K03165; EC 5.6.2.1]
* TOP3B (105877800): DNA topoisomerase 3-beta-1 [K03165; EC 5.6.2.1]
* POLH (105875804): DNA polymerase eta isoform X1 [K03509; EC 2.7.7.7]
* POLI (105860615): DNA polymerase iota isoform X1 [K03510; EC 2.7.7.7]
* POLK (105881857): DNA polymerase kappa isoform X1 [K03511; EC 2.7.7.7]
* REV1 (105883684): DNA repair protein REV1 isoform X1 [K03515; EC 2.7.7.-]
* RAD51 (105872449): DNA repair protein RAD51 homolog 1 isoform X1 [K04482]
* HES1 (105879778): transcription factor HES-1 [K06054]
* ATR (105870060): serine/threonine-protein kinase ATR isoform X1 [K06640; EC 2.7.11.1]
* RPA1 (105857972): replication protein A 70 kDa DNA-binding subunit isoform X2 [K07466]
* MLH1 (105860555): DNA mismatch repair protein Mlh1 isoform X1 [K08734]
* BRCA2 (105864328): breast cancer type 2 susceptibility protein [K08775]
* MUS81 (105878542): crossover junction endonuclease MUS81 isoform X1 [K08991; EC 3.1.22.-]
* SLX4 (105859752): structure-specific endonuclease subunit SLX4 isoform X1 [K10484]
* BRCA1 (105859393): breast cancer type 1 susceptibility protein [K10605; EC 2.3.2.27]
* FANCL (105862405): E3 ubiquitin-protein ligase FANCL isoform X1 [K10606; EC 2.3.2.27]
* RPA2 (105863567): LOW QUALITY PROTEIN: replication protein A 32 kDa subunit [K10739]
* RPA3 (105867251): replication protein A 14 kDa subunit [K10740]
* RPA4 (105856712): replication protein A 30 kDa subunit [K10741]
* ERCC4 (105855242): DNA repair endonuclease XPF [K10848; EC 3.1.-.-]
* ERCC1 (105869537): DNA excision repair protein ERCC-1 [K10849]
* PMS2 (105868243): mismatch repair endonuclease PMS2 isoform X1 [K10858]
* RAD51C (105872682): DNA repair protein RAD51 homolog 3 isoform X1 [K10870]
* EME1 (105885113): crossover junction endonuclease EME1 isoform X1 [K10882; EC 3.1.22.-]
* EME2 (105868761): probable crossover junction endonuclease EME2 [K10883]
* FANCA (105855958): LOW QUALITY PROTEIN: Fanconi anemia group A protein [K10888]
* FANCB (105882420): Fanconi anemia group B protein isoform X1 [K10889]
* FANCC (105862134): Fanconi anemia group C protein isoform X1 [K10890]
* FANCD2 (105869046): Fanconi anemia group D2 protein isoform X1 [K10891]
* FANCE (105861448): Fanconi anemia group E protein isoform X1 [K10892]
* FANCF (105854914): Fanconi anemia group F protein [K10893]
* FANCG (105874328): Fanconi anemia group G protein isoform X1 [K10894]
* FANCI (105884712): Fanconi anemia group I protein isoform X1 [K10895]
* FANCM (105881217): Fanconi anemia group M protein [K10896]
* PALB2 (105879723): partner and localizer of BRCA2 isoform X1 [K10897]
* FAAP24 (105876986): Fanconi anemia core complex-associated protein 24 isoform X1 [K10898]
* BLM (105870598): Bloom syndrome protein isoform X1 [K10901; EC 5.6.2.4]
* ATRIP (105874921): ATR-interacting protein isoform X1 [K10905]
* RMI1 (105879506): recQ-mediated genome instability protein 1 [K10990]
* FAAP100 (105884967): LOW QUALITY PROTEIN: Fanconi anemia core complex-associated protein 100 [K10993]
* TELO2 (105859557): telomere length regulation protein TEL2 homolog [K11137]
* CENPS (105886055): centromere protein S [K11511]
* USP1 (105872805): ubiquitin carboxyl-terminal hydrolase 1 [K11832; EC 3.4.19.12]
* UBE2T (105860060): ubiquitin-conjugating enzyme E2 T [K13960; EC 2.3.2.23]
* SLX1A (105871128): structure-specific endonuclease subunit SLX1 isoform X1 [K15078; EC 3.6.1.-]
* 105878066: centromere protein X-like isoform X1 [K15360]
* CENPX (105884939): centromere protein X isoform X1 [K15360]
* WDR48 (105858797): WD repeat-containing protein 48 isoform X1 [K15361]
* BRIP1 (105875738): Fanconi anemia group J protein isoform X1 [K15362; EC 5.6.2.3]
* FAN1 (105871305): fanconi-associated nuclease 1 isoform X1 [K15363; EC 3.1.21.-, 3.1.4.1]
* RMI2 (105882387): recQ-mediated genome instability protein 2 [K15365]
* POLN (105856022): DNA polymerase nu [K16618; EC 2.7.7.7]

The pathway described above: Fanconi anemia pathway - Microcebus murinus (gray mouse lemur)
KEGG pathway mmur03460
Class: Genetic Information Processing > Replication and repair

The Fanconi anemia pathway is required for the efficient repair of damaged DNA, especially interstrand cross-links (ICLs). DNA ICL is directly recognized by FANCM and associated proteins, that recruit the FA core complex. The FA core complex monoubiquitinates FANCD2 and FANCI. The monoubiquitinated FANCD2/FANCI becomes an active form and interacts with a series of DNA repair proteins and facilitates downstream repair pathways. Fanconi anemia is caused by mutations in one of at least 13 FA genes and is characterized by congenital growth abnormalities, bone marrow failure and cancer predisposition.
